One subsystem of EMBL GEMs Thermocrispum municipale DSM 44069, a genome-scale metabolic model of Thermocrispum municipale DSM 44069: 6 reactions and 4 genes.
The model file names no subsystems; reactions are grouped by the subsystem or pathway that their identifiers have in BiGG, VMH, KEGG or MetaCyc, so a group may be only a fragment of its pathway.

1. Acyl Carrier Protein Synthase, EC 3.6.1.-
   CoA + H2O → 2 H+ + Pantetheine 4'-phosphate + Adenosine 3',5'-bisphosphate  (cytosol)
   Genes: WP_028849774.1

2. Hydroxymethylpyrimidine kinase (CTP)
   4-Amino-5-hydroxymethyl-2-methylpyrimidine + CTP → 4-Amino-2-methyl-5-phosphomethylpyrimidine + CDP + H+  (cytosol)
   Genes: WP_028849646.1

3. Hydroxymethylpyrimidine kinase (UTP)
   4-Amino-5-hydroxymethyl-2-methylpyrimidine + UTP → 4-Amino-2-methyl-5-phosphomethylpyrimidine + H+ + UDP  (cytosol)
   Genes: WP_028849646.1

4. Hydroxymethylpyrimidine kinase (GTP)
   4-Amino-5-hydroxymethyl-2-methylpyrimidine + GTP → 4-Amino-2-methyl-5-phosphomethylpyrimidine + GDP + H+  (cytosol)
   Genes: WP_028849646.1

5. 2C-methyl-D-erythritol 2,4 cyclodiphosphate dehydratase
   2-C-methyl-D-erythritol 2,4-cyclodiphosphate + H+ + Ferredoxin (reduced form 4:2) → 1-hydroxy-2-methyl-2-(E)-butenyl 4-diphosphate + H2O + Ferredoxin (oxidized form 4:2)  (cytosol)
   Genes: WP_028850290.1

6. Phosphopantothenate-cysteine ligase, EC 6.3.2.5
   D-4'-Phosphopantothenate + CTP + L-Cysteine → N-((R)-4-Phosphopantothenoyl)-L-cysteine + CDP + H+ + Phosphate  (cytosol)
   Genes: WP_028849261.1

Genes: WP_028849774.1, WP_028849646.1, WP_028850290.1, WP_028849261.1

Subsystem: Vitamins and Cofactor Biosynthesis